# Biosynthesis of unsaturated fatty acids - Croceicoccus marinus
KEGG pathway cman01040
Organism: Croceicoccus marinus (Prokaryotes > Bacteria > Alphaproteobacteria > Croceicoccus)
The steps and any description are KEGG's general ones. This genome's genes are matched to them by orthology.
Class: Metabolism > Lipid metabolism

Reactions:
* Palmitoyl-CoA => Hexadecanoic acid. Palmitoyl-CoA + H2O <=> CoA + Hexadecanoic acid (R01274, EC 3.1.2.2, 3.1.2.20, 3.1.2.-). Catalysed by acyl-CoA thioesterase I: A9D14_03620; acyl-CoA thioesterase II: A9D14_01695, A9D14_16195, A9D14_16450; acyl-CoA thioesterase: A9D14_07635.
